A KEGG organism pathway
Organism: Carassius gibelio (silver crucian carp) (Eukaryotes > Animals > Fishes > Cypriniformes) (part 2 of 2)
The steps and any description are KEGG's general ones. This genome's genes are matched to them by orthology.

Genes:
127952862: cAMP-dependent protein kinase catalytic subunit alpha isoform X1 [K04345; EC 2.7.11.11]
127953664: cAMP-dependent protein kinase catalytic subunit alpha-like isoform X1 [K04345; EC 2.7.11.11]
127967775: cAMP-dependent protein kinase catalytic subunit alpha-like [K04345; EC 2.7.11.11]
128017857: cAMP-dependent protein kinase catalytic subunit alpha-like [K04345; EC 2.7.11.11]
128022625: cAMP-dependent protein kinase catalytic subunit alpha-like [K04345; EC 2.7.11.11]
128024411: cAMP-dependent protein kinase catalytic subunit beta-like [K04345; EC 2.7.11.11]
127952148: guanine nucleotide-binding protein subunit alpha-12 [K04346]
127953545: guanine nucleotide-binding protein subunit alpha-12-like [K04346]
gng12a (127951423): guanine nucleotide-binding protein G(I)/G(S)/G(O) subunit gamma-12a [K04347]
127959903: guanine nucleotide-binding protein G(I)/G(S)/G(O) subunit gamma-12-like [K04347]
128015516: guanine nucleotide-binding protein G(I)/G(S)/G(O) subunit gamma-12-like [K04347]
128026530: guanine nucleotide-binding protein G(I)/G(S)/G(O) subunit gamma-12-like [K04347]
127960269: Rap guanine nucleotide exchange factor 4 [K04351]
127965430: Rap guanine nucleotide exchange factor 4 [K04351]
128015343: Rap guanine nucleotide exchange factor 4 [K04351]
rapgef4a (128019598): Rap guanine nucleotide exchange factor 4 [K04351]
127958050: tyrosine-protein kinase JAK2-like [K04447; EC 2.7.10.2]
smad10a (127935660): mothers against decapentaplegic homolog 4 [K04501]
smad4a (127966326): mothers against decapentaplegic homolog 4a isoform X1 [K04501]
127975090: mothers against decapentaplegic homolog 4-like [K04501]
127979320: mothers against decapentaplegic homolog 4-like isoform X1 [K04501]
smad4b (128014843): mothers against decapentaplegic homolog 4 isoform X1 [K04501]
128020899: mothers against decapentaplegic homolog 4-like isoform X1 [K04501]
128029996: mothers against decapentaplegic homolog 4-like [K04501]
127942578: transforming protein RhoA-like [K04513]
127945095: rho-related GTP-binding protein RhoA-C-like [K04513]
127959167: rho-related GTP-binding protein RhoA-D-like [K04513]
127963518: rho-related GTP-binding protein RhoA-D-like [K04513]
127963583: rho-related GTP-binding protein RhoA-A-like [K04513]
rhoab (127963868): rho-related GTP-binding protein RhoA-B [K04513]
127987551: transforming protein RhoA-like [K04513]
rhoac (128011445): rho-related GTP-binding protein RhoA-C [K04513]
128015911: rho-related GTP-binding protein RhoA-D-like [K04513]
rhocb (128018604): rho-related GTP-binding protein RhoA-D [K04513]
128018605: rho-related GTP-binding protein RhoA-B-like [K04513]
128018866: rho-related GTP-binding protein RhoA-A isoform X1 [K04513]
127953825: insulin [K04526]
127951307: insulin receptor-like [K04527; EC 2.7.10.1]
128031694: insulin receptor-like [K04527; EC 2.7.10.1]
127934438: guanine nucleotide-binding protein G(o) subunit alpha isoform X1 [K04534]
127962736: guanine nucleotide-binding protein G(o) subunit alpha-like [K04534]
127977045: guanine nucleotide-binding protein G(o) subunit alpha isoform X1 [K04534]
128017003: guanine nucleotide-binding protein G(o) subunit alpha-like [K04534]
127959371: guanine nucleotide-binding protein G(I)/G(S)/G(T) subunit beta-1-like [K04536]
gnb1a (127963187): guanine nucleotide-binding protein G(I)/G(S)/G(T) subunit beta-1 [K04536]
128015992: guanine nucleotide-binding protein G(I)/G(S)/G(T) subunit beta-1-like [K04536]
128019189: guanine nucleotide-binding protein G(I)/G(S)/G(T) subunit beta-1-like [K04536]
127958801: guanine nucleotide-binding protein G(I)/G(S)/G(T) subunit beta-2 [K04537]
128003781: guanine nucleotide-binding protein G(I)/G(S)/G(T) subunit beta-2-like [K04537]
127951374: guanine nucleotide-binding protein subunit beta-4 [K04538]
gnb4b (127967950): guanine nucleotide binding protein (G protein), beta polypeptide 4b [K04538]
128021985: guanine nucleotide-binding protein subunit beta-4-like [K04538]
128022647: guanine nucleotide-binding protein subunit beta-4-like [K04538]
127933978: guanine nucleotide-binding protein subunit beta-5b [K04539]
127944366: guanine nucleotide-binding protein subunit beta-5a [K04539]
127947071: guanine nucleotide-binding protein subunit beta-5a-like [K04539]
127977628: guanine nucleotide-binding protein subunit beta-5b-like isoform X1 [K04539]
128013914: guanine nucleotide-binding protein subunit beta-5a-like [K04539]
si:ch211-286b5.5 (127949562): guanine nucleotide-binding protein G(I)/G(S)/G(O) subunit gamma-5 [K04542]
127950669: guanine nucleotide-binding protein G(I)/G(S)/G(O) subunit gamma-5-like [K04542]
gng5 (127951219): guanine nucleotide-binding protein G(I)/G(S)/G(O) subunit gamma-5 [K04542]
si:dkey-204f11.64 (127952936): guanine nucleotide-binding protein G(I)/G(S)/G(O) subunit gamma-10 [K04542]
128019433: guanine nucleotide-binding protein G(I)/G(S)/G(O) subunit gamma-5-like [K04542]
128025553: guanine nucleotide-binding protein G(I)/G(S)/G(O) subunit gamma-5-like [K04542]
127951293: guanine nucleotide-binding protein G(I)/G(S)/G(O) subunit gamma-7 [K04543]
128031490: guanine nucleotide-binding protein G(I)/G(S)/G(O) subunit gamma-7 [K04543]
gng10 (127957032): guanine nucleotide-binding protein G(I)/G(S)/G(O) subunit gamma-10 [K04545]
127968727: guanine nucleotide-binding protein G(I)/G(S)/G(O) subunit gamma-T2-like [K04549]
calcr (127934921): calcitonin gene-related peptide type 1 receptor [K04576]
127979367: calcitonin gene-related peptide type 1 receptor-like [K04576]
crhr1 (127946907): corticotropin-releasing factor receptor 1 [K04578]
127952688: corticotropin-releasing factor receptor 1-like [K04578]
crhr2 (127951071): corticotropin-releasing factor receptor 2 [K04579]
128024706: corticotropin-releasing factor receptor 2-like [K04579]
127972525: gastric inhibitory polypeptide receptor-like isoform X1 [K04580]
128029139: gastric inhibitory polypeptide receptor-like [K04580]
127948463: glucagon receptor-like isoform X1 [K04583]
127952858: glucagon receptor-like isoform X1 [K04583]
gcgra (127953611): glucagon receptor [K04583]
128018064: glucagon receptor-like [K04583]
127944416: growth hormone-releasing hormone receptor-like [K04584]
128011219: growth hormone-releasing hormone receptor-like [K04584]
pth1r (127951077): parathyroid hormone/parathyroid hormone-related peptide receptor [K04585]
127968905: LOW QUALITY PROTEIN: parathyroid hormone/parathyroid hormone-related peptide receptor-like [K04585]
128024664: parathyroid hormone/parathyroid hormone-related peptide receptor-like [K04585]
128024946: parathyroid hormone/parathyroid hormone-related peptide receptor-like [K04585]
127945881: vasoactive intestinal polypeptide receptor [K04589]
127950408: vasoactive intestinal polypeptide receptor-like isoform X1 [K04589]
ghrhra (127951584): growth hormone releasing hormone receptor a [K04589]
127960189: vasoactive intestinal polypeptide receptor 1-like isoform X1 [K04589]
vipr1b (128013651): vasoactive intestinal polypeptide receptor 1b [K04589]
128015639: vasoactive intestinal polypeptide receptor 1-like [K04589]
ghrhr2 (128025034): growth hormone releasing hormone receptor 2 [K04589]
128027983: vasoactive intestinal polypeptide receptor-like [K04589]
vipr2 (127946599): vasoactive intestinal polypeptide receptor 2 isoform X1 [K04590]
128012851: vasoactive intestinal polypeptide receptor 2-like [K04590]
127947216: guanine nucleotide-binding protein G(i) subunit alpha-1-like [K04630]
127956482: guanine nucleotide-binding protein G(i) subunit alpha-1-like [K04630]
127959201: guanine nucleotide-binding protein G(i) subunit alpha-2 [K04630]
gnai3 (127964082): guanine nucleotide-binding protein G(i) subunit alpha [K04630]
127967826: guanine nucleotide-binding protein G(i) subunit alpha-2-like [K04630]
127973019: guanine nucleotide-binding protein G(i) subunit alpha-1 [K04630]
128014314: guanine nucleotide-binding protein G(i) subunit alpha-1-like [K04630]
128015985: guanine nucleotide-binding protein G(i) subunit alpha-2 [K04630]
128018643: guanine nucleotide-binding protein G(i) subunit alpha-3-like [K04630]
128022163: guanine nucleotide-binding protein G(i) subunit alpha-2-like isoform X1 [K04630]
127959119: guanine nucleotide-binding protein G(s) subunit alpha isoform X1 [K04632]
128015937: guanine nucleotide-binding protein G(s) subunit alpha-like isoform X1 [K04632]
127943103: guanine nucleotide-binding protein G(q) subunit alpha-like isoform X1 [K04634]
gnaq (127957746): guanine nucleotide-binding protein G(q) subunit alpha [K04634]
127993703: guanine nucleotide-binding protein G(q) subunit alpha-like [K04634]
127937615: guanine nucleotide-binding protein G(q) subunit alpha-like [K04635]
127950782: guanine nucleotide-binding protein subunit alpha-11-like [K04635]
127987912: guanine nucleotide-binding protein G(q) subunit alpha-like isoform X1 [K04635]
127957129: guanine nucleotide-binding protein subunit alpha-14 [K04636]
gna14a (127963975): guanine nucleotide-binding protein subunit alpha-14 [K04636]
127987745: guanine nucleotide-binding protein subunit alpha-14 [K04636]
128018291: guanine nucleotide-binding protein subunit alpha-14 [K04636]
127942417: guanine nucleotide-binding protein subunit alpha-15 [K04637]
127988015: guanine nucleotide-binding protein subunit alpha-15 [K04637]
127951169: guanine nucleotide-binding protein subunit alpha-13 [K04639]
gna13b (127952108): guanine nucleotide-binding protein subunit alpha-13b [K04639]
127969155: guanine nucleotide-binding protein subunit alpha-13-like isoform X1 [K04639]
128025210: guanine nucleotide-binding protein subunit alpha-13-like isoform X1 [K04639]
128030253: guanine nucleotide-binding protein subunit alpha-13-like [K04639]
amh (127987342): anti-mullerian hormone [K04665]
127969129: bone morphogenetic protein receptor type-1A-like [K04673; EC 2.7.11.30]
128025288: bone morphogenetic protein receptor type-1A-like [K04673; EC 2.7.11.30]
127934064: activin receptor type-1-like [K04675; EC 2.7.11.30]
127950726: activin receptor type-1-like [K04675; EC 2.7.11.30]
127964628: activin receptor type-1-like isoform X1 [K04675; EC 2.7.11.30]
smad1 (127949267): mothers against decapentaplegic homolog 1 [K04676]
127948235: signal transducer and activator of transcription 3 isoform X1 [K04692]
127953596: signal transducer and activator of transcription 3 isoform X1 [K04692]
127971067: melanin-concentrating hormone receptor 2-like [K05054]
127975418: melanin-concentrating hormone receptor 2-like [K05054]
128027288: melanin-concentrating hormone receptor 2-like [K05054]
128030541: melanin-concentrating hormone receptor 2-like isoform X1 [K05054]
128018508: growth hormone receptor-like [K05080]
127942075: prolactin receptor-like [K05081]
127934765: insulin-like growth factor 1 receptor isoform X1 [K05087; EC 2.7.10.1]
127961315: insulin-like growth factor 1 receptor isoform X1 [K05087; EC 2.7.10.1]
igf1ra (127977570): insulin-like growth factor 1a receptor isoform X1 [K05087; EC 2.7.10.1]
128017328: insulin-like growth factor 1 receptor isoform X1 [K05087; EC 2.7.10.1]
127935442: cholecystokinin-like [K05226]
128019087: vasotocin-neurophysin VT 1-like [K05242]
ghrl (127959569): ghrelin/obestatin prepropeptide [K05254]
gip (128025219): gastric inhibitory polypeptide [K05258]
128021582: growth hormone-releasing hormone [K05260]
127972893: growth hormone secretagogue receptor type 1-like [K05266]
128029432: growth hormone secretagogue receptor type 1-like [K05266]
127933895: leptin [K05424]
127977105: somatolactin-like [K05438]
127971068: prolactin-like [K05439]
127956905: LOW QUALITY PROTEIN: insulin-like growth factor I, adult form [K05459]
127950812: thyroid hormone receptor alpha-A-like isoform X1 [K05547]
thraa (127952916): thyroid hormone receptor alpha-A isoform X1 [K05547]
127968850: thyroid hormone receptor alpha [K05547]
128025212: thyroid hormone receptor alpha-like [K05547]
127933530: D(1)-like dopamine receptor [K05840]
127942262: D(1) dopamine receptor-like [K05840]
127948693: D(1) dopamine receptor-like [K05840]
drd7 (127958019): dopamine receptor D7 [K05840]
drd6b (127969440): D(5)-like dopamine receptor [K05840]
127971435: D(1) dopamine receptor-like [K05840]
127976571: D(1)-like dopamine receptor [K05840]
128009744: D(1) dopamine receptor-like [K05840]
128025773: D(5)-like dopamine receptor [K05840]
drd5a (128027432): D(1B) dopamine receptor [K05840]
plcb4b (127938266): phosphatidylinositol phospholipase C, beta [K05858; EC 3.1.4.11]
plcb1l (127938267): phosphatidylinositol phospholipase C, beta [K05858; EC 3.1.4.11]
plcb3 (127961413): phosphatidylinositol phospholipase C, beta [K05858; EC 3.1.4.11]
plcb2 (127975794): phosphatidylinositol phospholipase C, beta [K05858; EC 3.1.4.11]
127976340: phosphatidylinositol phospholipase C, beta [K05858; EC 3.1.4.11]
plcb4a (127976341): phosphatidylinositol phospholipase C, beta [K05858; EC 3.1.4.11]
127976952: phosphatidylinositol phospholipase C, beta [K05858; EC 3.1.4.11]
127983494: phosphatidylinositol phospholipase C, beta [K05858; EC 3.1.4.11]
128031331: phosphatidylinositol phospholipase C, beta [K05858; EC 3.1.4.11]
128031818: phosphatidylinositol phospholipase C, beta [K05858; EC 3.1.4.11]
itgav (127964455): integrin alpha-V [K06487]
128019659: integrin alpha-V-like isoform X1 [K06487]
127947213: integrin beta-3-like [K06493]
itgb3a (127953626): integrin beta-3a [K06493]
127969468: integrin beta-3-like [K06493]
128025295: LOW QUALITY PROTEIN: integrin beta-3-like [K06493]
thpo (127950431): thrombopoietin [K06854]
irs2a (127949639): insulin receptor substrate 2a [K07187]
127986267: insulin receptor substrate 2-B-like [K07187]
128019446: insulin receptor substrate 2-like [K07187]
adipoqb (127951502): adiponectin [K07296]
adipoqa (128012956): adiponectin [K07296]
adipor2 (127977228): adiponectin receptor protein 2 [K07297]
prkg1a (127970720): cGMP-dependent protein kinase 1a isoform X1 [K07376; EC 2.7.11.12]
128024996: cGMP-dependent protein kinase 1 isoform X1 [K07376; EC 2.7.11.12]
128025961: cGMP-dependent protein kinase 1-like isoform X1 [K07376; EC 2.7.11.12]
127935477: guanine nucleotide-binding protein G(I)/G(S)/G(T) subunit beta-3-like [K07825]
gnb3a (127974438): guanine nucleotide-binding protein G(I)/G(S)/G(T) subunit beta-3a [K07825]
127979172: guanine nucleotide-binding protein G(I)/G(S)/G(T) subunit beta-3-like [K07825]
128026336: guanine nucleotide-binding protein G(I)/G(S)/G(O) subunit gamma-2 [K07826]
127945124: Rap guanine nucleotide exchange factor 3 [K08014]
128011334: Rap guanine nucleotide exchange factor 3 [K08014]
127938175: adenylate cyclase 1 [K08041; EC 4.6.1.1]
adcy1a (127938196): adenylate cyclase 1 [K08041; EC 4.6.1.1]
127950468: adenylate cyclase 1 [K08041; EC 4.6.1.1]
127983864: adenylate cyclase 1 [K08041; EC 4.6.1.1]
adcy1b (128022044): adenylate cyclase 1 [K08041; EC 4.6.1.1]
127935848: adenylate cyclase 2 [K08042; EC 4.6.1.1]
adcy2a (127974531): adenylate cyclase 2 [K08042; EC 4.6.1.1]
adcy2b (127979001): adenylate cyclase 2 [K08042; EC 4.6.1.1]
127938084: adenylate cyclase 3 [K08043; EC 4.6.1.1]
127974391: adenylate cyclase 3 [K08043; EC 4.6.1.1]
127984289: adenylate cyclase 3 [K08043; EC 4.6.1.1]
adcy3a (128031089): adenylate cyclase 3 [K08043; EC 4.6.1.1]
127964859: adenylate cyclase 5 [K08045; EC 4.6.1.1]
128020010: adenylate cyclase 5 [K08045; EC 4.6.1.1]
127944560: adenylate cyclase 6 [K08046; EC 4.6.1.1]
127944783: adenylate cyclase 6 [K08046; EC 4.6.1.1]
128011259: adenylate cyclase 6 [K08046; EC 4.6.1.1]
128011825: adenylate cyclase 6 [K08046; EC 4.6.1.1]
adcy7 (127961582): adenylate cyclase 7 [K08047; EC 4.6.1.1]
128016846: adenylate cyclase 7 [K08047; EC 4.6.1.1]
127934466: adenylate cyclase 8 [K08048; EC 4.6.1.1]
127938090: adenylate cyclase 8 [K08048; EC 4.6.1.1]
adcy8 (127950475): adenylate cyclase 8 [K08048; EC 4.6.1.1]
127983755: adenylate cyclase 8 [K08048; EC 4.6.1.1]
si:ch211-132f19.7 (128031463): adenylate cyclase type 8 [K08048; EC 4.6.1.1]
127943078: adenylate cyclase 9 [K08049; EC 4.6.1.1]
127953286: adenylate cyclase 9 [K08049; EC 4.6.1.1]
127955411: adenylate cyclase 9 [K08049; EC 4.6.1.1]
adcy9a (127988423): adenylate cyclase 9 [K08049; EC 4.6.1.1]
127938297: monocarboxylate transporter 10-like [K08187]
127983827: monocarboxylate transporter 10-like [K08187]
slc16a2 (127971539): monocarboxylate transporter 8 [K08231]
128027714: monocarboxylate transporter 8-like [K08231]
thrb (127935803): thyroid hormone receptor beta isoform X1 [K08362]
127979205: thyroid hormone receptor beta isoform X1 [K08362]
127964445: receptor activity-modifying protein 1-like [K08447]
128019853: receptor activity-modifying protein 1-like [K08447]
127951373: receptor activity-modifying protein 1-like [K08448]
ramp2 (127953710): receptor activity-modifying protein 2 [K08448]
127946594: receptor activity-modifying protein 3-like [K08449]
128013472: receptor activity-modifying protein 3-like isoform X1 [K08449]
lhb (127970516): lutropin subunit beta [K08521]
128031495: glycoprotein hormones alpha chain [K08522]
127938711: estrogen receptor-like isoform X1 [K08550]
esr1 (127984291): LOW QUALITY PROTEIN: estrogen receptor [K08550]
127938165: estrogen receptor beta-1 [K08551]
esr2b (127969638): estrogen receptor 2b [K08551]
127983692: estrogen receptor beta-1-like [K08551]
128026005: estrogen receptor beta-2-like [K08551]
appl1 (127968329): DCC-interacting protein 13-alpha isoform X1 [K08733]
127956533: solute carrier organic anion transporter family member 1C1-like [K08747]
127956757: solute carrier organic anion transporter family member 1C1-like isoform X1 [K08747]
slco1e1 (127956898): solute carrier organic anion transporter family member 1C1 [K08747]
127970975: solute carrier organic anion transporter family member 1C1-like [K08747]
127970981: solute carrier organic anion transporter family member 1C1-like [K08747]
127970993: solute carrier organic anion transporter family member 1C1-like [K08747]
127972607: solute carrier organic anion transporter family member 1C1-like [K08747]
127978948: solute carrier organic anion transporter family member 1C1-like [K08747]
128021652: solute carrier organic anion transporter family member 1C1-like [K08747]
127970357: angiotensinogen [K09821]
128026239: angiotensinogen [K09821]
127948271: signal transducer and activator of transcription 5B-like [K11224]
127953597: signal transducer and activator of transcription 5B-like [K11224]
stat5b (128024903): signal transducer and activator of transcription 5B [K11224]
gucy2ca (127952511): heat-stable enterotoxin receptor [K12320; EC 4.6.1.2]
gucy2cb (127969282): heat-stable enterotoxin receptor [K12320; EC 4.6.1.2]
127935413: atrial natriuretic peptide receptor 1 [K12323; EC 4.6.1.2]
npr1b (127974712): atrial natriuretic peptide receptor 1 [K12323; EC 4.6.1.2]
npr1a (127979133): atrial natriuretic peptide receptor 1 [K12323; EC 4.6.1.2]
128030617: atrial natriuretic peptide receptor 1 [K12323; EC 4.6.1.2]
127944352: atrial natriuretic peptide receptor 2 [K12324; EC 4.6.1.2]
127958866: atrial natriuretic peptide receptor 2 [K12324; EC 4.6.1.2]
127986885: atrial natriuretic peptide receptor 2 [K12324; EC 4.6.1.2]
127993367: atrial natriuretic peptide receptor 2 [K12324; EC 4.6.1.2]
127962437: calcitonin gene-related peptide-like isoform X1 [K12332]
128017039: calcitonin-1-like isoform X1 [K12332]
127970591: C-type natriuretic peptide 2-like [K12336]
127970592: C-type natriuretic peptide 2-like [K12336]
128018212: C-type natriuretic peptide 3-like isoform X1 [K12336]
127958782: nitric-oxide synthase, brain [K13240; EC 1.14.13.39]
128014048: nitric-oxide synthase, brain [K13240; EC 1.14.13.39]
128020688: bone morphogenetic protein receptor type-1B [K13578; EC 2.7.11.30]
igf2b (127946714): insulin-like growth factor 2b [K13769]
igf2a (127961868): insulin-like growth factor 2a [K13769]
128014447: insulin-like growth factor II [K13769]
128016618: insulin-like growth factor II [K13769]
127965141: solute carrier family 40 member 1-like [K14685]
127975178: solute carrier family 40 member 1-like [K14685]
slc40a1 (128020163): solute carrier family 40 member 1 [K14685]
128030217: solute carrier family 40 member 1-like [K14685]
hephl1b (127966104): ferroxidase HEPHL1 [K14735; EC 1.16.3.1]
hephl1a (127973092): hephaestin-like protein 1a isoform X1 [K14735; EC 1.16.3.1]
128028687: ferroxidase HEPHL1-like isoform X1 [K14735; EC 1.16.3.1]
127944914: proenkephalin-B-like [K15840]
pdyn (128011946): proenkephalin-B [K15840]
smad9 (127966477): mothers against decapentaplegic homolog 9 [K16791]
128021051: mothers against decapentaplegic homolog 9-like isoform X1 [K16791]
127976580: type II thyroxine 5'-deiodinase [K17904; EC 1.21.99.4]
penka (127950618): proenkephalin a [K18832]
penkb (127962461): proenkephalin b [K18832]
128021603: proenkephalin-A-like [K18832]
prkg3 (127939021): cGMP-dependent protein kinase 1 isoform X1 [K19477; EC 2.7.11.12]
127957131: cGMP-dependent protein kinase 2-like [K19477; EC 2.7.11.12]
127970459: cGMP-dependent protein kinase 2 [K19477; EC 2.7.11.12]
128002983: cGMP-dependent protein kinase 2-like [K19477; EC 2.7.11.12]
128030354: hepcidin-1-like isoform X1 [K23106]
127968454: guanylate cyclase activator 2B-like [K25556]

This pathway is Hormone signaling - Carassius gibelio (silver crucian carp).
KEGG pathway cgib04081
